Pyridoxal 5'-phosphate salvage in Parvibaculum sedimenti

Class: Cofactor metabolism. Proteins placed by automatic annotation (unreviewed entries).

Sub-pathway: pyridoxal 5'-phosphate from pyridoxine 5'-phosphate
Step 1 of 1: pyridoxal 5'-phosphate synthase (EC 1.4.3.5). Genes: pdxH (F2P47_10675, A0A6N6VLX0)
  pyridoxine 5'-phosphate + O2 = pyridoxal 5'-phosphate + H2O2 [RHEA:15149]
  pyridoxamine 5'-phosphate + O2 + H2O = pyridoxal 5'-phosphate + H2O2 + NH4(+) [RHEA:15817]
